Cell wall organisation > pectin
Asparagus officinalis, MapMan bin assignment (PLAZA 5.0)

Identifier: 21.3
Parent bin: Cell wall organisation
Child terms with annotated genes: Cell wall organisation > pectin > homogalacturonan (47); Cell wall organisation > pectin > rhamnogalacturonan I (34); Cell wall organisation > pectin > rhamnogalacturonan II (6); Cell wall organisation > pectin > xylogalacturonan (3); Cell wall organisation > pectin > modification and degradation (27)

Cell wall organisation > pectin > homogalacturonan (47):
evm.TU.AsparagusV1_08.3250.V1.1 evm.TU.AsparagusV1_08.2522.V1.1 evm.TU.AsparagusV1_07.1265.V1.1 evm.TU.AsparagusV1_04.336.V1.1 evm.TU.AsparagusV1_01.292.V1.1 evm.TU.AsparagusV1_02.94.V1.1 evm.TU.AsparagusV1_02.2159.V1.1 evm.TU.AsparagusV1_Unassigned.562.V1.1 evm.TU.AsparagusV1_06.1527.V1.1 evm.TU.AsparagusV1_05.790.V1.1 evm.TU.AsparagusV1_05.176.V1.1 evm.TU.AsparagusV1_08.2730.V1.1 evm.TU.AsparagusV1_03.1377.V1.1 evm.TU.AsparagusV1_06.132.V1.1 evm.TU.AsparagusV1_05.792.V1.1 evm.TU.AsparagusV1_06.328.V1.1 evm.TU.AsparagusV1_04.342.V1.1 evm.TU.AsparagusV1_03.1573.V1.1 evm.TU.AsparagusV1_04.337.V1.1 evm.TU.AsparagusV1_07.3552.V1.1 evm.TU.AsparagusV1_05.1060.V1.1 evm.TU.AsparagusV1_07.1895.V1.1 evm.TU.AsparagusV1_03.1379.V1.1 evm.TU.AsparagusV1_04.3518.V1.1 evm.TU.AsparagusV1_05.175.V1.1
evm.TU.AsparagusV1_01.3639.V1.1 evm.TU.AsparagusV1_06.321.V1.1 evm.TU.AsparagusV1_08.3642.V1.1 evm.TU.AsparagusV1_08.254.V1.1 evm.TU.AsparagusV1_Unassigned.573.V1.1 evm.TU.AsparagusV1_05.1221.V1.1 evm.TU.AsparagusV1_01.727.V1.1 evm.TU.AsparagusV1_04.339.V1.1 evm.TU.AsparagusV1_04.856.V1.1 evm.TU.AsparagusV1_03.2546.V1.1 evm.TU.AsparagusV1_04.343.V1.1 evm.TU.AsparagusV1_03.1328.V1.1 evm.TU.AsparagusV1_07.1425.V1.1 evm.TU.AsparagusV1_01.3616.V1.1 evm.TU.AsparagusV1_05.598.V1.1 evm.TU.AsparagusV1_05.291.V1.1 evm.TU.AsparagusV1_01.2645.V1.1 evm.TU.AsparagusV1_07.1269.V1.1 evm.TU.AsparagusV1_03.1269.V1.1 evm.TU.AsparagusV1_09.1625.V1.1 evm.TU.AsparagusV1_08.2783.V1.1 evm.TU.AsparagusV1_04.338.V1.1

Cell wall organisation > pectin > rhamnogalacturonan I (34):
- evm.TU.AsparagusV1_05.3127.V1.1
- evm.TU.AsparagusV1_09.1050.V1.1
- evm.TU.AsparagusV1_04.2739.V1.1
- evm.TU.AsparagusV1_01.1517.V1.1
- evm.TU.AsparagusV1_04.11.V1.1
- evm.TU.AsparagusV1_03.1063.V1.1
- evm.TU.AsparagusV1_02.1338.V1.1
- evm.TU.AsparagusV1_08.2207.V1.1
- evm.TU.AsparagusV1_01.2319.V1.1
- evm.TU.AsparagusV1_Unassigned.134.V1.1
- evm.TU.AsparagusV1_08.516.V1.1
- evm.TU.AsparagusV1_08.511.V1.1
- evm.TU.AsparagusV1_06.845.V1.1
- evm.TU.AsparagusV1_02.1407.V1.1
- evm.TU.AsparagusV1_02.2252.V1.1
- evm.TU.AsparagusV1_Unassigned.747.V1.1
- evm.TU.AsparagusV1_03.1003.V1.1
- evm.TU.AsparagusV1_04.780.V1.1
- evm.TU.AsparagusV1_Unassigned.399.V1.1
- evm.TU.AsparagusV1_Unassigned.492.V1.1
- evm.TU.AsparagusV1_10.1330.V1.1
- evm.TU.AsparagusV1_05.3015.V1.1
- evm.TU.AsparagusV1_04.2006.V1.1
- evm.TU.AsparagusV1_01.567.V1.1
- evm.TU.AsparagusV1_02.1445.V1.1
- evm.TU.AsparagusV1_08.3199.V1.1
- evm.TU.AsparagusV1_02.2253.V1.1
- evm.TU.AsparagusV1_03.120.V1.1
- evm.TU.AsparagusV1_02.2220.V1.1
- evm.TU.AsparagusV1_05.2231.V1.1
- evm.TU.AsparagusV1_02.2183.V1.1
- evm.TU.AsparagusV1_06.1169.V1.1
- evm.TU.AsparagusV1_03.185.V1.1
- evm.TU.AsparagusV1_05.417.V1.1

Cell wall organisation > pectin > rhamnogalacturonan II (6):
evm.TU.AsparagusV1_05.1824.V1.1, evm.TU.AsparagusV1_03.3188.V1.1, evm.TU.AsparagusV1_07.1655.V1.1, evm.TU.AsparagusV1_Unassigned.237.V1.1, evm.TU.AsparagusV1_02.552.V1.1, evm.TU.AsparagusV1_01.419.V1.1

Cell wall organisation > pectin > xylogalacturonan (3):
- evm.TU.AsparagusV1_03.1634.V1.1
- evm.TU.AsparagusV1_03.3136.V1.1
- evm.TU.AsparagusV1_08.1752.V1.1

Cell wall organisation > pectin > modification and degradation (27):
- evm.TU.AsparagusV1_06.817.V1.1
- evm.TU.AsparagusV1_02.291.V1.1
- evm.TU.AsparagusV1_05.1484.V1.1
- evm.TU.AsparagusV1_04.1227.V1.1
- evm.TU.AsparagusV1_08.970.V1.1
- evm.TU.AsparagusV1_06.1665.V1.1
- evm.TU.AsparagusV1_01.2254.V1.1
- evm.TU.AsparagusV1_02.412.V1.1
- evm.TU.AsparagusV1_08.2976.V1.1
- evm.TU.AsparagusV1_01.365.V1.1
- evm.TU.AsparagusV1_10.43.V1.1
- evm.TU.AsparagusV1_07.204.V1.1
- evm.TU.AsparagusV1_03.1489.V1.1
- evm.TU.AsparagusV1_10.1524.V1.1
- evm.TU.AsparagusV1_05.247.V1.1
- evm.TU.AsparagusV1_01.2757.V1.1
- evm.TU.AsparagusV1_08.969.V1.1
- evm.TU.AsparagusV1_07.3425.V1.1
- evm.TU.AsparagusV1_05.1338.V1.1
- evm.TU.AsparagusV1_05.349.V1.1
- evm.TU.AsparagusV1_04.319.V1.1
- evm.TU.AsparagusV1_07.1054.V1.1
- evm.TU.AsparagusV1_05.350.V1.1
- evm.TU.AsparagusV1_10.86.V1.1
- evm.TU.AsparagusV1_06.138.V1.1
- evm.TU.AsparagusV1_05.219.V1.1
- evm.TU.AsparagusV1_04.3487.V1.1
